Protoporphyrin-IX biosynthesis in Colletotrichum sublineola

Class: Porphyrin-containing compound metabolism. Proteins placed by automatic annotation (unreviewed entries).

Sub-pathway: 5-aminolevulinate from glycine
Step 1 of 1: 5-aminolevulinate synthase (EC 2.3.1.37). Genes: CSUB01_01574 (A0A066XL33)
  succinyl-CoA + glycine + H(+) = 5-aminolevulinate + CO2 + CoA [RHEA:12921]

Sub-pathway: coproporphyrinogen-III from 5-aminolevulinate
Step 1 of 4: porphobilinogen synthase (EC 4.2.1.24). Genes: CSUB01_06281 (A0A066XS42)
  2 5-aminolevulinate = porphobilinogen + 2 H2O + H(+) [RHEA:24064]
Step 2 of 4: hydroxymethylbilane synthase (EC 2.5.1.61). Genes: CSUB01_05635 (A0A066XJA4)
  4 porphobilinogen + H2O = hydroxymethylbilane + 4 NH4(+) [RHEA:13185]
Step 4 of 4: uroporphyrinogen decarboxylase (EC 4.1.1.37). Genes: CSUB01_03524 (A0A066XHK1)
  uroporphyrinogen III + 4 H(+) = coproporphyrinogen III + 4 CO2 [RHEA:19865]
  uroporphyrinogen I + 4 H(+) = coproporphyrinogen I + 4 CO2 [RHEA:31239]

Sub-pathway: protoporphyrin-IX from protoporphyrinogen-IX
Step 1 of 1: protoporphyrinogen oxidase (EC 1.3.3.4). Genes: CSUB01_03656 (A0A066XMQ6)
  protoporphyrinogen IX + 3 O2 = protoporphyrin IX + 3 H2O2 [RHEA:25576]

Not placed at a step:
Other members. Genes: CSUB01_08582 (A0A066WXP5), CSUB01_06196 (A0A066X7J3), CSUB01_00673 (A0A066XAL8), CSUB01_02320 (A0A066XD26)
